CTP biosynthesis via de novo pathway in Ramlibacter montanisoli

Class: Pyrimidine metabolism. Proteins placed by automatic annotation (unreviewed entries).

Sub-pathway: UDP from UMP (UMPK route)
Step 1 of 1: UMP kinase (EC 2.7.4.22). Genes: pyrH (HK415_09180, A0A849KGN2)
  UMP + ATP = UDP + ADP [RHEA:24400]
